Nucleotide metabolism > pyrimidines > catabolism > 5'-nucleotidase
Aegilops tauschii, MapMan bin assignment (PLAZA 5.0)

Identifier: 6.2.4.1
Parent bin: Nucleotide metabolism > pyrimidines > catabolism

Genes assigned to this bin (1):
- AET5Gv20871800
